Lipid metabolism > fatty acid biosynthesis > endoplasmic reticulum-localized fatty acid elongase (FAE) system > fatty acid elongation complex > 3-ketoacyl-CoA reductase (KCR)
Lolium perenne, MapMan bin assignment (PLAZA 5.0)

Identifier: 5.1.6.1.1
Parent bin: Lipid metabolism > fatty acid biosynthesis > endoplasmic reticulum-localized fatty acid elongase (FAE) system > fatty acid elongation complex

Genes assigned to this bin (12):
V3.Lp_chr1_0G13008, V3.Lp_chr1_0G9418, V3.Lp_chr2_0G15966, V3.Lp_chr2_0G22316, V3.Lp_chr4_0G17602, V3.Lp_chr4_0G27814, V3.Lp_chr6_0G11034, V3.Lp_chr6_0G1276, V3.Lp_chr6_0G17888, V3.Lp_chr7_0.1G3044, V3.Lp_chr7_0.1G3050, V3.Lp_chr7_0.1G822
